Phosphonate and phosphinate metabolism - Trematomus bernacchii (emerald rockcod)
KEGG pathway tben00440
Organism: Trematomus bernacchii (emerald rockcod) (Eukaryotes > Animals > Fishes > other Teleostei)
Genes are placed on KEGG's reference pathway by orthology. The organism may not use every step.
Class: Metabolism > Metabolism of other amino acids

[Reactions]
  2-Aminoethylphosphonate => CMP-2-aminoethylphosphonate. CTP + 2-Aminoethylphosphonate <=> Diphosphate + CMP-2-aminoethylphosphonate (R04247, EC 2.7.7.14). Catalysed by ethanolamine-phosphate cytidylyltransferase: pcyt2 (117474603), 117492243.
  CMP-2-aminoethylphosphonate => Diacylglyceryl-2-aminoethylphosphonate. CMP-2-aminoethylphosphonate + 1,2-Diacyl-sn-glycerol <=> CMP + Diacylglyceryl-2-aminoethylphosphonate (R04920, EC 2.7.8.1). Catalysed by ethanolaminephosphotransferase: selenoi (117498325); choline/ethanolamine phosphotransferase: cept1b (117489618).
  N-Trimethyl-2-aminoethylphosphonate => CMP-N-trimethyl-2-aminoethylphosphonate. CTP + N-Trimethyl-2-aminoethylphosphonate <=> Diphosphate + CMP-N-trimethyl-2-aminoethylphosphonate (R02590, EC 2.7.7.15). Catalysed by choline-phosphate cytidylyltransferase: 117483900, pcyt1aa (117488474), 117490550.
  CMP-N-trimethyl-2-aminoethylphosphonate => Diacylglyceryl-N-trimethyl-2-aminoethylphosphonate. CMP-N-trimethyl-2-aminoethylphosphonate + 1,2-Diacyl-sn-glycerol <=> CMP + Diacylglyceryl-N-trimethyl-2-aminoethylphosphonate (R04922, EC 2.7.8.2). Catalysed by diacylglycerol cholinephosphotransferase: chpt1 (117484986); choline/ethanolamine phosphotransferase: cept1b.
